UMP biosynthesis via de novo pathway in Cardiobacterium hominis ATCC 15826

Class: Pyrimidine metabolism. Proteins placed by automatic annotation (unreviewed entries).

Sub-pathway: (S)-dihydroorotate from bicarbonate
Step 1 of 3: carbamoyl-phosphate synthase (glutamine-hydrolyzing) (EC 6.3.5.5); glutaminase (EC 3.5.1.2). Genes: carA (HMPREF0198_1627, C8NAU9)
  hydrogencarbonate + L-glutamine + 2 ATP + H2O = carbamoyl phosphate + L-glutamate + 2 ADP + phosphate + 2 H(+) [RHEA:18633]
  L-glutamine + H2O = L-glutamate + NH4(+) [RHEA:15889]
Step 1 of 3: carbamoyl-phosphate synthase (glutamine-hydrolyzing) (EC 6.3.5.5); carbamoyl-phosphate synthase (ammonia) (EC 6.3.4.16). Genes: carB (HMPREF0198_1685, C8NB07)
  hydrogencarbonate + L-glutamine + 2 ATP + H2O = carbamoyl phosphate + L-glutamate + 2 ADP + phosphate + 2 H(+) [RHEA:18633]
  hydrogencarbonate + NH4(+) + 2 ATP = carbamoyl phosphate + 2 ADP + phosphate + 2 H(+) [RHEA:18029]
Step 2 of 3: aspartate carbamoyltransferase (EC 2.1.3.2). Genes: pyrB (HMPREF0198_1881, C8NBK3)
  carbamoyl phosphate + L-aspartate = N-carbamoyl-L-aspartate + phosphate + H(+) [RHEA:20013]
Step 3 of 3: dihydroorotase (EC 3.5.2.3). Genes: pyrC (HMPREF0198_2384, C8ND06)
  (S)-dihydroorotate + H2O = N-carbamoyl-L-aspartate + H(+) [RHEA:24296]

Sub-pathway: UMP from orotate
Step 1 of 2: orotate phosphoribosyltransferase (EC 2.4.2.10). Genes: pyrE (HMPREF0198_1380, C8NA52)
  orotidine 5'-phosphate + diphosphate = orotate + 5-phospho-alpha-D-ribose 1-diphosphate [RHEA:10380]
Step 2 of 2: orotidine-5'-phosphate decarboxylase (EC 4.1.1.23). Genes: pyrF (HMPREF0198_0556, C8N7S9)
  orotidine 5'-phosphate + H(+) = UMP + CO2 [RHEA:11596]
